A KEGG organism pathway
Organism: Scophthalmus maximus (turbot) (Eukaryotes > Animals > Fishes > other Teleostei)
Genes are placed on KEGG's reference pathway by orthology. The organism may not use every step.

Interactions and regulation (reference wiring, genes placed by orthology)
- Key: -> activation, -| inhibition, => induced expression, =| repressed expression, --- binding, -+- dissociation, ..> indirect effect, -/- lost interaction, ... state change.
- irak4 --- myd88; irak1
- irak1 -> nfkbiab/118290361 [NFKBIA] (phosphorylation)
- nfkbiab/118290361 [NFKBIA] --- rel
- fbxw11a -> nfkbiab/118290361 [NFKBIA] (ubiquitination)
- duox -> Hydrogen peroxide
- mapk12a group (mapk12a, mapk13, mapk14a, mapk11, mapk12b, 118309879 [P38], zgc:171775) -> atf2 (phosphorylation)
- ube2d1b group (ube2d1b, ube2d4, ube2d2, 118283443 [UBE2D], 118285832 [UBE2D], 118319836 [UBE2D]) --- ube2v2/ube2v1/118309634 [UBE2V]; birc2
- ube2v2/ube2v1/118309634 [UBE2V] --- ube2na/ube2nb
- birc2 --- ube2na/ube2nb
- birc2 --- casp8/casp10/118311763 [CASP8] (ubiquitination)
- casp8/casp10/118311763 [CASP8] --- 118302382 [FADD]/118302662 [FADD]
- map3k7 -> map2k7 (phosphorylation)
- map3k7 --- tab2
- map2k7 -> mapk8a group (mapk8a, mapk10, mapk8b, mapk9) (phosphorylation)
- ikbkb -> nfkb1 (phosphorylation)
- faf1 -| nfkb1

Genes
- pglyrp6 (118288717): peptidoglycan recognition protein [K01446]
- pglyrp5 (118299077): peptidoglycan recognition protein [K01446]
- pglyrp2 (118311894): peptidoglycan recognition protein [K01446]
- 118302382: FAS-associated death domain protein [K02373]
- 118302662: FAS-associated death domain protein-like [K02373]
- nfkb1 (118319834): nuclear factor NF-kappa-B p105 subunit [K02580]
- fbxw11a (118319176): F-box and WD repeat domain-containing 11-A isoform X1 [K03362]
- casp8 (118311761): caspase-8 [K04398; EC 3.4.22.61]
- 118311763: caspase-8 [K04398; EC 3.4.22.61]
- casp10 (118320458): caspase-8 isoform X1 [K04398; EC 3.4.22.61]
- tab2 (118289901): TAK1-binding protein 2 [K04404]
- map3k7 (118289714): mitogen-activated protein kinase kinase kinase 7 isoform X1 [K04427; EC 2.7.11.25]
- map3k4 (118283612): mitogen-activated protein kinase kinase kinase 4 isoform X1 [K04428; EC 2.7.11.25]
- map2k7 (118311946): dual specificity mitogen-activated protein kinase kinase 7 isoform X1 [K04431; EC 2.7.12.2]
- mapk8a (118283666): mitogen-activated protein kinase 8 isoform X1 [K04440; EC 2.7.11.24]
- mapk10 (118284873): mitogen-activated protein kinase 10 isoform X1 [K04440; EC 2.7.11.24]
- mapk8b (118287284): LOW QUALITY PROTEIN: mitogen-activated protein kinase 8 [K04440; EC 2.7.11.24]
- mapk9 (118319561): mitogen-activated protein kinase 9 isoform X1 [K04440; EC 2.7.11.24]
- 118309879: mitogen-activated protein kinase 14A isoform X1 [K04441; EC 2.7.11.24]
- mapk12a (118314957): mitogen-activated protein kinase 12 isoform X1 [K04441; EC 2.7.11.24]
- zgc:171775 (118316274): STKc_p38 domain-containing protein isoform X1 [K04441; EC 2.7.11.24]
- mapk13 (118317167): mitogen-activated protein kinase 13 [K04441; EC 2.7.11.24]
- mapk14a (118317256): mitogen-activated protein kinase 14A isoform X2 [K04441; EC 2.7.11.24]
- mapk11 (118319088): mitogen-activated protein kinase 11 isoform X1 [K04441; EC 2.7.11.24]
- mapk12b (118319097): mitogen-activated protein kinase 12b [K04441; EC 2.7.11.24]
- june (118285340): junE proto-oncogene, AP-1 transcription factor subunit [K04448]
- 118310771: transcription factor Jun-like [K04448]
- jun (118317957): transcription factor AP-1 [K04448]
- atf2 (118320636): cyclic AMP-dependent transcription factor ATF-2 isoform X1 [K04450]
- myd88 (118290922): myeloid differentiation primary response protein MyD88 [K04729]
- irak1 (118316923): interleukin-1 receptor-associated kinase 1 isoform X1 [K04730; EC 2.7.11.1]
- irak4 (118314984): interleukin-1 receptor-associated kinase 4 [K04733; EC 2.7.11.1]
- nfkbiab (118286380): nuclear factor of kappa light polypeptide gene enhancer in B-cells inhibitor, alpha b [K04734]
- 118290361: NF-kappa-B inhibitor alpha [K04734]
- 118283443: ubiquitin-conjugating enzyme E2 D4 [K06689; EC 2.3.2.23]
- 118285832: ubiquitin-conjugating enzyme E2 D2 isoform X1 [K06689; EC 2.3.2.23]
- ube2d1b (118287495): ubiquitin-conjugating enzyme E2 D1b isoform X1 [K06689; EC 2.3.2.23]
- ube2d4 (118313596): ubiquitin-conjugating enzyme E2 D4 [K06689; EC 2.3.2.23]
- ube2d2 (118319154): ubiquitin-conjugating enzyme E2 D2 [K06689; EC 2.3.2.23]
- 118319836: ubiquitin-conjugating enzyme E2-17 kDa [K06689; EC 2.3.2.23]
- ikbkb (118313444): inhibitor of nuclear factor kappa-B kinase subunit beta [K07209; EC 2.7.11.10]
- rel (118283747): proto-oncogene c-Rel isoform X1 [K09254]
- ank2b (118301119): ankyrin-2 [K09255]
- ank2a (118312392): ankyrin-2 [K09255]
- ube2na (118315931): ubiquitin-conjugating enzyme E2Na [K10580; EC 2.3.2.23]
- ube2nb (118317456): ubiquitin-conjugating enzyme E2Nb [K10580; EC 2.3.2.23]
- 118309634: ubiquitin-conjugating enzyme E2 variant 2 isoform X2 [K10704]
- ube2v2 (118311048): ubiquitin-conjugating enzyme E2 variant 2 [K10704]
- ube2v1 (118317484): ubiquitin-conjugating enzyme E2 variant 1 [K10704]
- duox (118314714): dual oxidase 1 [K13411; EC 1.6.3.1, 1.11.1.-]
- birc2 (118300191): baculoviral IAP repeat-containing protein 2 isoform X1 [K16060]
- faf1 (118317643): FAS-associated factor 1 [K20703]

This pathway is Toll and Imd signaling pathway - Scophthalmus maximus (turbot).
KEGG pathway smau04624
Class: Organismal Systems > Immune system
